One subsystem of 631.40 (emmamglass/ProbioticsAndWomensHealth), a genome-scale metabolic model of Yersinia intermedia: 11 reactions and 10 genes.
The model file names no subsystems; reactions are grouped by the subsystem or pathway that their identifiers have in BiGG, VMH, KEGG or MetaCyc, so a group may be only a fragment of its pathway.
The model names genes by KEGG entries, such as yin:CH53_629. These are probably homologs, not this organism's own genes.

- 2-C-methyl-D-erythritol2-4-cyclodiphosphate + 2 H+ + 2 Reducedferredoxin <-> 1-Hydroxy-2-methyl-2-butenyl 4-diphosphate + H2O + 2 Oxidizedferredoxin in the cytosol. (E)-4-hydroxy-3-methylbut-2-en-1-yl-diphosphate:oxidized ferredoxin (EC 1.17.7.1), encoded by yin:CH53_629.
- NADH + H+ + 1-Hydroxy-2-methyl-2-butenyl 4-diphosphate -> H2O + NAD + DMAPP in the cytosol. (E)-4-hydroxy-3-methylbut-2-en-1-yl diphosphate reductase (EC 1.17.1.2), encoded by sth:STH1670 or yin:CH53_1068.
- DMAPP + Isopentenyldiphosphate -> PPi + H+ + Geranyldiphosphate in the cytosol. (2E,6E)-farnesyl diphosphate synthetase (EC 2.5.1.1), encoded by yin:CH53_2844.
- Geranyldiphosphate + Isopentenyldiphosphate -> PPi + H+ + Farnesyldiphosphate in the cytosol. (2E,6E)-farnesyl diphosphate synthase (EC 2.5.1.10), encoded by yin:CH53_2844.
- 5 Isopentenyldiphosphate + Farnesyldiphosphate -> 5 PPi + 5 H+ + Farnesylfarnesylgeraniol in the cytosol. (2E,6E)-Farnesyl-Diphosphate:Isopentenyl-Diphosphate Farnesyltranstransferase (Adding 5 Isopentenyl Units) (EC 2.5.1.90), encoded by yin:CH53_1298.
- Isopentenyldiphosphate <-> DMAPP in the cytosol. Isopentenylpyrophosphate Isomerase (EC 5.3.3.2), encoded by fmr:Fuma_04616.
- NADPH + H+ + 1-Hydroxy-2-methyl-2-butenyl 4-diphosphate -> H2O + NADP + Isopentenyldiphosphate in the cytosol. (E)-4-hydroxy-3-methylbut-2-en-1-yl diphosphate reductase (EC 1.17.1.2), encoded by sth:STH1670 or yin:CH53_1068.
- 7 Isopentenyldiphosphate + trans,trans,cis-Geranylgeranyl diphosphate -> 7 PPi + 7 H+ + Bactoprenyl diphosphate in the cytosol. Di-Trans,Poly-Cis-Decaprenyl-Diphosphate:Isopentenyl-Diphosphate (EC 2.5.1.31), encoded by yin:CH53_2725.
- 4--cytidine5-diphospho-2-C-methyl-D-erythritol + ATP <-> 2-phospho-4--cytidine5-diphospho-2-C-methyl-D-erythritol + ADP + H+ in the cytosol. Cdp-Me Kinase (EC 2.7.1.148), encoded by yin:CH53_3761.
- 2-C-methyl-D-erythritol4-phosphate + NADP <-> NADPH + H+ + 1-deoxy-D-xylulose5-phosphate in the cytosol. 1-Deoxy-D-xylulose-5-phosphate isomeroreductase (EC 1.1.1.267), encoded by yin:CH53_2724.
- CMP + 2-C-methyl-D-erythritol2-4-cyclodiphosphate -> 2-phospho-4--cytidine5-diphospho-2-C-methyl-D-erythritol in the cytosol. 2-C-methyl-D-erythritol 2,4-cyclodiphosphate synthase (EC 4.6.1.12), encoded by yin:CH53_929.

Subsystem: Terpenoid backbone biosynthesis